Phosphotransferase system (PTS) - Desulfurispirillum indicum
KEGG pathway din02060
Organism: Desulfurispirillum indicum (Prokaryotes > Bacteria > Chrysiogenota > Desulfurispirillum)
Derived from the reference map by orthology, which does not show that the pathway is active here.
Only part of this genome's gene assignments is listed here.
Class: Environmental Information Processing > Membrane transport

The phosphoenolpyruvate (PEP)-dependent phosphotransferase system (PTS) is a major mechanism used by bacteria for uptake of carbohydrates, particularly hexoses, hexitols, and disaccharides, where the source of energy is from PEP. The PTS consists of two general components, enzyme I (EI) and histidine phosphocarrier protein (HPr), and of membrane-bound sugar specific permeases (enzymes II). Each enzyme II (EII) complex consists of one or two hydrophobic integral membrane domains (domains C and D) and two hydrophilic domains (domains A and B). EII complexes may exist as distinct proteins or as a single multidomain protein. The PTS catalyzes the uptake of carbohydrates and their conversion into their respective phosphoesters during transport. There are four successive phosphoryl transfers in the PTS. Initial autophosphorylation of EI, using PEP as a substrate, is followed by transfer of the phosphoryl group from EI to HPr. EIIA catalyzes the self-phosphoryl transfer from HPr after which the phosphoryl group is transferred to histidine or cysteine residues of EIIB. The sugar is transported through the membrane-bound EIIC and is phosphorylated by the appropriate sugar-specific EIIB.

[Interactions and regulation (reference wiring, genes placed by orthology)]
D-Mannose is linked to the complex of Selin_1896 [manZ] + Selin_1895 [manY] + Selin_1893 [manXa]/Selin_1894 [manX] (relation type not given).
The complex of Selin_1896 [manZ] + Selin_1895 [manY] + Selin_1893 [manXa]/Selin_1894 [manX] is linked to D-Mannose 6-phosphate (relation type not given).
Nitrogen is linked to Selin_0594 [ptsN] (relation type not given).

[Genes]
Selin_1893: PTS system fructose subfamily IIA component [K02793; EC 2.7.1.191]
Selin_1894: PTS system sorbose subfamily IIB component [K02794; EC 2.7.1.191]
Selin_1895: phosphotransferase system PTS sorbose-specific IIC subunit [K02795]
Selin_1896: PTS system mannose/fructose/sorbose family IID component [K02796]
Selin_0594: phosphoenolpyruvate-dependent sugar phosphotransferase system EIIA 2 [K02806; EC 2.7.1.-]
Selin_1898: phosphoenolpyruvate-protein phosphotransferase [K08483; EC 2.7.3.9]
Selin_0860: phosphoenolpyruvate-protein phosphotransferase [K08484; EC 2.7.3.9]

[Compounds on the reference map, across all species]
Pyruvate; D-Glucose; Ascorbate; Phosphoenolpyruvate; Sucrose; D-Glucose 6-phosphate; D-Fructose; D-Galactose; N-Acetyl-D-glucosamine; D-Mannose; Cellobiose; Maltose; Lactose; D-Mannose 6-phosphate; D-Glucosamine; D-Glucosamine 6-phosphate; N-Acetyl-D-glucosamine 6-phosphate; Mannitol; D-Mannitol 1-phosphate; alpha,alpha'-Trehalose 6-phosphate; Nitrogen; D-Sorbitol; alpha,alpha-Trehalose; D-Fructose 1-phosphate; Sorbitol 6-phosphate; D-Galactose 6-phosphate; N-Acetyl-D-galactosamine; Salicin; Sorbose; Chitobiose; Galactitol; D-Glucoside; D-Galactosamine; N-Acetylmuramate; Sorbose 1-phosphate; Maltose 6'-phosphate; 2-Amino-2-deoxy-D-gluconate; 6-Phospho-beta-D-glucosyl-(1,4)-D-glucose; Lactose 6'-phosphate; Arbutin; Arbutin 6-phosphate; Salicin 6-phosphate; Galactitol 1-phosphate; N-Acetyl-D-galactosamine 6-phosphate; D-Galactosamine 6-phosphate; 2-O-(alpha-D-Mannosyl)-D-glycerate; L-Ascorbate 6-phosphate; Fructoselysine; Fructoselysine 6-phosphate; Sucrose 6-phosphate; N-Acetylmuramic acid 6-phosphate; 2-O-(6-Phospho-alpha-mannosyl)-D-glycerate; D-Glucosaminate-6-phosphate; Glucoselysine; Glucoselysine-6-phosphate; N,N'-Diacetylchitobiose 6'-phosphate
